Cell wall biosynthesis in Bifidobacterium animalis ERR2221337
Subsystem of AGORA2 Bifidobacterium animalis ERR2221337, a genome-scale metabolic model of Bifidobacterium animalis ERR2221337, version 2.01. It holds 35 reactions and 16 genes.

1. CDP-glycerol polyglycerophosphate glycerophosphotransferase
   N-Acetyl-beta-D-mannosaminyl-1,4-N-acetyl-D- glucosaminyldiphosphoundecaprenol + 45 CDPglycerol ⇌ 45 CMP + 45 proton + Prenol-45n teichoic acid  (cytosol)

2. D-alanine-polyphosphoribitol ligase
   45 D-alanine + 45 ATP + Prenol-45n teichoic acid → 45 AMP + 45 Water + 45 Diphosphate + Prenol-45n teichoic acid-alanine substituted  (cytosol)

3. Teichoic acid D-alanine substituted export
   Peptidoglycan polymer (n-1 subunits) + Prenol-45n teichoic acid-alanine substituted ⇌ glycerol teichoic acid (n=45), linked, D-ala substituted + Undecaprenyl phosphate  (cytosol)
   Genes: ERR2221337.contigs.RAST.CDS.1048 and unknown gene

4. UDP-N-acetylglucosamine:undecaprenylphosphate N-acetylglucosamine -1-phosphate transferase, EC 2.7.8.33
   UDP-N-acetyl-alpha-D-glucosamine(2-) + Undecaprenyl phosphate → UMP + Undecaprenyl diphospho N-acetyl-glucosamine  (cytosol)
   Genes: ERR2221337.contigs.RAST.CDS.1645

5. Minor teichoic acid synthesis (n=30)
   Water + 30 UDP-N-acetyl-D-galactosamine(2-) + 30 UDPglucose ⇌ minor teichoic acid (acetylgalactosamine glucose phosphate, n=30) + 30 UDP + 30 UMP  (cytosol)

6. phospho-N-acetylmuramoyl-pentapeptide-transferase (gamma-glutamate), EC 2.7.8.13
   UDP-N-acetylmuramoyl-L-alanyl-gamma-D-glutamyl-L-lysyl-D-alanyl-D-alanine + Undecaprenyl phosphate → Undecaprenyl-diphospho-N-acetylmuramoyl-L-alanyl-gamma-D-glutamyl-L-lysyl-D-alanyl-D-alanine + UMP  (cytosol)
   Genes: ERR2221337.contigs.RAST.CDS.378

7. UDP-N-acetylglucosamine-N-acetylmuramyl-(pentapeptide)pyrophosphoryl-undecaprenol N-acetylglucosamine transferase, EC 2.4.1.227
   Undecaprenyl-diphospho-N-acetylmuramoyl-L-alanyl-gamma-D-glutamyl-L-lysyl-D-alanyl-D-alanine + UDP-N-acetyl-alpha-D-glucosamine(2-) → proton + Undecaprenyl-diphospho-N-acetylmuramoyl-(N-acetylglucosamine)-L-alanyl-gamma-D-glutamyl-L-lysyl-D-alanyl-D-alanine + UDP  (cytosol)
   Genes: ERR2221337.contigs.RAST.CDS.375

8. glutamine synthetase (uaaGgla), EC 6.3.1.2
   ATP + Ammonium + Undecaprenyl-diphospho-N-acetylmuramoyl-(N-acetylglucosamine)-L-alanyl-gamma-D-glutamyl-L-lysyl-D-alanyl-D-alanine → ADP + proton + hydrogenphosphate + Undecaprenyl-diphospho-N-acetylmuramoyl-(N-acetylglucosamine)-L-alanyl-D-isoglutaminyl-L-lysyl-D-alanyl-D-alanine  (cytosol)
   Genes: ERR2221337.contigs.RAST.CDS.1467 or ERR2221337.contigs.RAST.CDS.395

9. phospho-N-acetylmuramoyl-pentapeptide-transferase (meso-2,6-diaminopimelate), EC 2.7.8.13
   Undecaprenyl phosphate + UDP-N-acetylmuramoyl-L-alanyl-D-glutamyl-meso-2,6-diaminopimeloyl-D-alanyl-D-alanine → Undecaprenyl-diphospho-N-acetylmuramoyl-L-alanyl-D-glutamyl-meso-2,6-diaminopimeloyl-D-alanyl-D-alanine + UMP  (cytosol)
   Genes: ERR2221337.contigs.RAST.CDS.378

10. UDP-N-acetylglucosamine-N-acetylmuramyl-(pentapeptide)pyrophosphoryl-undecaprenol N-acetylglucosamine transferase, EC 2.4.1.227
   UDP-N-acetyl-alpha-D-glucosamine(2-) + Undecaprenyl-diphospho-N-acetylmuramoyl-L-alanyl-D-glutamyl-meso-2,6-diaminopimeloyl-D-alanyl-D-alanine → proton + Undecaprenyl-diphospho-N-acetylmuramoyl-(N-acetylglucosamine)-L-ala-D-glu-meso-2,6-diaminopimeloyl-D-ala-D-ala + UDP  (cytosol)
   Genes: ERR2221337.contigs.RAST.CDS.375

11. glutamine synthetase (uaagmda), EC 6.3.1.2
   ATP + Ammonium + Undecaprenyl-diphospho-N-acetylmuramoyl-(N-acetylglucosamine)-L-ala-D-glu-meso-2,6-diaminopimeloyl-D-ala-D-ala → ADP + proton + hydrogenphosphate + Undecaprenyl-diphospho-N-acetylmuramoyl-(N-acetylglucosamine)-L-alanyl-D-glutaminyl-meso-2,6-diaminopimeloyl-D-alanyl-D-alanine  (cytosol)
   Genes: ERR2221337.contigs.RAST.CDS.1467 or ERR2221337.contigs.RAST.CDS.395

12. Peptidoglycan subunit synthesis
   Peptidoglycan polymer (n-1 subunits) + proton + Undecaprenyl-diphospho-N-acetylmuramoyl-(N-acetylglucosamine)-L-ala-D-glu-meso-2,6-diaminopimeloyl-D-ala-D-ala → Peptidoglycan polymer (n subunits) + Carbon dioxide + Undecaprenyl diphosphate  (cytosol)
   Genes: ERR2221337.contigs.RAST.CDS.611 or ERR2221337.contigs.RAST.CDS.536

13. undecaprenyl-diphosphatase, EC 3.6.1.27
   Water + Undecaprenyl diphosphate → proton + hydrogenphosphate + Undecaprenyl phosphate  (cytosol)
   Genes: ERR2221337.contigs.RAST.CDS.1341

14. Teichoic acid glucose substituted export
   Peptidoglycan polymer (n-1 subunits) + Prenol-45n teichoic acid-glucose substituted ⇌ glycerol teichoic acid (n=45), linked, glucose substituted + Undecaprenyl phosphate  (cytosol)
   Genes: unknown gene and ERR2221337.contigs.RAST.CDS.1048

15. Teichoic acid unsubstituted export
   Peptidoglycan polymer (n-1 subunits) + Prenol-45n teichoic acid ⇌ glycerol teichoic acid (n=45), linked, unsubstituted + Undecaprenyl phosphate  (cytosol)
   Genes: unknown gene and ERR2221337.contigs.RAST.CDS.1048

16. Polyglycerol-phosphate alpha-glucosyltransferase
   Prenol-45n teichoic acid + 45 UDPglucose ⇌ 45 proton + Prenol-45n teichoic acid-glucose substituted + 45 UDP  (cytosol)

17. glucosamine-1-phosphate N-acetyltransferase, EC 2.3.1.157
   Acetyl-CoA + D-Glucosamine 1-phosphate → N-Acetyl-D-glucosamine 1-phosphate + Coenzyme A + proton  (cytosol)
   Genes: ERR2221337.contigs.RAST.CDS.1424 and ERR2221337.contigs.RAST.CDS.1424

18. glutamine synthetase (uaaAgld), EC 6.3.1.2
   ATP + Ammonium + Undecaprenyl-diphospho-N-acetylmuramoyl-(N-acetylglucosamine)-L-alanyl-D-glutamyl-L-lysyl-D-alanyl-D-alanine → ADP + proton + hydrogenphosphate + Undecaprenyl-diphospho-N-acetylmuramoyl-(N-acetylglucosamine)-L-alanyl-D-glutaminyl-L-lysyl-D-alanyl-D-alanine  (cytosol)
   Genes: ERR2221337.contigs.RAST.CDS.1467 or ERR2221337.contigs.RAST.CDS.395

19. phosphoglucosamine mutase, EC 5.4.2.10
   D-Glucosamine 1-phosphate ⇌ D-Glucosamine 6-phosphate  (cytosol)
   Genes: ERR2221337.contigs.RAST.CDS.503

20. DTDP-4-Dehydrorhamnose 3, 5-Epimerase, EC 5.1.3.13
   dTDP-4-dehydro-6-deoxy-alpha-D-glucose(2-) → dTDP-4-dehydro-6-deoxy-L-mannose(2-)  (cytosol)
   Genes: ERR2221337.contigs.RAST.CDS.557

21. myristoyl-lipoteichoic acid synthesis (n=24), linked, N-acetylglucosamine substituted, EC 2.7.8.-
   Myristoyllipoteichoic acid (n=24), linked, unsubstituted + 24 UDP-N-acetyl-alpha-D-glucosamine(2-) ⇌ 24 proton + Myristoyllipoteichoic acid (n=24), linked, N-acetyl-D-glucosamine + 24 UDP  (cytosol)
   Genes: ERR2221337.contigs.RAST.CDS.1645

22. palmitoyl-lipoteichoic acid synthesis (n=24), linked, N-acetylglucosamine substituted, EC 2.7.8.-
   Palmitoyllipoteichoic acid (n=24), linked, unsubstituted + 24 UDP-N-acetyl-alpha-D-glucosamine(2-) ⇌ 24 proton + Palmitoyllipoteichoic acid (n=24), linked, N-acetyl-D-glucosamine + 24 UDP  (cytosol)
   Genes: ERR2221337.contigs.RAST.CDS.1645

23. stearoyl-lipoteichoic acid synthesis (n=24), linked, N-acetylglucosamine substituted, EC 2.7.8.-
   Stearoyllipoteichoic acid (n=24), linked, unsubstituted + 24 UDP-N-acetyl-alpha-D-glucosamine(2-) ⇌ 24 proton + Stearoyllipoteichoic acid (n=24), linked, N-acetyl-D-glucosamine + 24 UDP  (cytosol)
   Genes: ERR2221337.contigs.RAST.CDS.1645

24. anteisopentadecanoyl-lipoteichoic acid synthesis (n=24), linked, N-acetylglucosamine substituted, EC 2.7.8.-
   Anteisopentadecanoyllipoteichoic acid (n=24), linked, unsubstituted + 24 UDP-N-acetyl-alpha-D-glucosamine(2-) ⇌ Anteisopentadecanoyllipoteichoic acid (n=24), linked, N-acetyl-D-glucosamine + 24 proton + 24 UDP  (cytosol)
   Genes: ERR2221337.contigs.RAST.CDS.1645

25. anteisoheptadecanoyl-lipoteichoic acid synthesis (n=24), linked, N-acetylglucosamine substituted, EC 2.7.8.-
   Anteisoheptadecanoyllipoteichoic acid (n=24), linked, unsubstituted + 24 UDP-N-acetyl-alpha-D-glucosamine(2-) ⇌ Anteisoheptadecanoyllipoteichoic acid (n=24), linked, N-acetyl-D-glucosamine + 24 proton + 24 UDP  (cytosol)
   Genes: ERR2221337.contigs.RAST.CDS.1645

26. isotetradecanoyl-lipoteichoic acid synthesis (n=24), linked, N-acetylglucosamine substituted, EC 2.7.8.-
   Isotetradecanoyllipoteichoic acid (n=24), linked, unsubstituted + 24 UDP-N-acetyl-alpha-D-glucosamine(2-) ⇌ 24 proton + Isotetradecanoyllipoteichoic acid (n=24), linked, N-acetyl-D-glucosamine + 24 UDP  (cytosol)
   Genes: ERR2221337.contigs.RAST.CDS.1645

27. isopentadecanoyl-lipoteichoic acid synthesis (n=24), linked, N-acetylglucosamine substituted, EC 2.7.8.-
   Isopentadecanoyllipoteichoic acid (n=24), linked, unsubstituted + 24 UDP-N-acetyl-alpha-D-glucosamine(2-) ⇌ 24 proton + Isopentadecanoyllipoteichoic acid (n=24), linked, N-acetyl-D-glucosamine + 24 UDP  (cytosol)
   Genes: ERR2221337.contigs.RAST.CDS.1645

28. isohexadecanoyl-lipoteichoic acid synthesis (n=24), linked, N-acetylglucosamine substituted, EC 2.7.8.-
   Isohexadecanoyllipoteichoic acid (n=24), linked, unsubstituted + 24 UDP-N-acetyl-alpha-D-glucosamine(2-) ⇌ 24 proton + Isohexadecanoyllipoteichoic acid (n=24), linked, N-acetyl-D-glucosamine + 24 UDP  (cytosol)
   Genes: ERR2221337.contigs.RAST.CDS.1645

29. isoheptadecanoyl-lipoteichoic acid synthesis (n=24), linked, N-acetylglucosamine substituted, EC 2.7.8.-
   Isoheptadecanoyllipoteichoic acid (n=24), linked, unsubstituted + 24 UDP-N-acetyl-alpha-D-glucosamine(2-) ⇌ 24 proton + Isoheptadecanoyllipoteichoic acid (n=24), linked, N-acetyl-D-glucosamine + 24 UDP  (cytosol)
   Genes: ERR2221337.contigs.RAST.CDS.1645

30. UDP-N-acetylenolpyruvoylglucosamine reductase, EC 1.1.1.158
   proton + Nicotinamide adenine dinucleotide phosphate - reduced + UDP-N-acetyl-3-O-(1-carboxyvinyl)-D-glucosamine → Nicotinamide adenine dinucleotide phosphate + UDP-N-acetylmuramate  (cytosol)
   Genes: ERR2221337.contigs.RAST.CDS.901

31. UDP-N-acetylmuramoyl-L-alanine synthetase, EC 6.3.2.8
   L-alanine + ATP + UDP-N-acetylmuramate → ADP + proton + hydrogenphosphate + UDP-N-acetylmuramoyl-L-alanine  (cytosol)
   Genes: ERR2221337.contigs.RAST.CDS.374

32. UDP-N-acetylmuramoyl-L-alanyl-D-glutamate synthetase, EC 6.3.2.9
   ATP + D-Glutamate + UDP-N-acetylmuramoyl-L-alanine → ADP + proton + hydrogenphosphate + UDP-N-acetylmuramoyl-L-alanyl-D-glutamate  (cytosol)
   Genes: ERR2221337.contigs.RAST.CDS.377

33. UDP-N-acetylmuramoyl-L-alanyl-D-glutamyl-meso-2,6-diaminopimelate synthetase, EC 6.3.2.13
   meso-2,6-Diaminoheptanedioate + ATP + UDP-N-acetylmuramoyl-L-alanyl-D-glutamate → ADP + proton + hydrogenphosphate + UDP-N-acetylmuramoyl-L-alanyl-D-gamma-glutamyl-meso-2,6-diaminopimelate  (cytosol)
   Genes: ERR2221337.contigs.RAST.CDS.380

34. UDP-N-acetylmuramoyl-L-alanyl-D-glutamyl-meso-2,6-diaminopimeloyl-D-alanyl-D-alanine synthetase, EC 6.3.2.15
   D-Alanyl-D-alanine + ATP + UDP-N-acetylmuramoyl-L-alanyl-D-gamma-glutamyl-meso-2,6-diaminopimelate → ADP + proton + hydrogenphosphate + UDP-N-acetylmuramoyl-L-alanyl-D-glutamyl-meso-2,6-diaminopimeloyl-D-alanyl-D-alanine  (cytosol)

35. Undecaprenyl diphosphate synthase, EC 2.5.1.31
   Farnesyl diphosphate + 8 Isopentenyl diphosphate → 8 Diphosphate + Undecaprenyl diphosphate  (cytosol)